ADP-L-glycero-beta-D-manno-heptose biosynthesis in Veillonella rodentium

Class: Nucleotide-sugar biosynthesis. Proteins placed by automatic annotation (unreviewed entries).

Sub-pathway: ADP-L-glycero-beta-D-manno-heptose from D-glycero-beta-D-manno-heptose 7-phosphate
Step 3 of 4: D-glycero-beta-D-manno-heptose 1-phosphate adenylyltransferase (EC 2.7.7.70); D-glycero-beta-D-manno-heptose-7-phosphate kinase (EC 2.7.1.167). Genes: hldE (SAMEA44547418_00765, A0A239YUR3)
  D-glycero-beta-D-manno-heptose 1-phosphate + ATP + H(+) = ADP-D-glycero-beta-D-manno-heptose + diphosphate [RHEA:27465]
  D-glycero-beta-D-manno-heptose 7-phosphate + ATP = D-glycero-beta-D-manno-heptose 1,7-bisphosphate + ADP + H(+) [RHEA:27473]
Step 4 of 4: ADP-glyceromanno-heptose 6-epimerase (EC 5.1.3.20). Genes: hldD (SAMEA44547418_00766, A0A239YWC8)
  ADP-D-glycero-beta-D-manno-heptose = ADP-L-glycero-beta-D-manno-heptose [RHEA:17577]
